Pentose and glucuronate interconversions - Mongoliitalea daihaiensis
KEGG pathway mda00040
Organism: Mongoliitalea daihaiensis (Prokaryotes > Bacteria > Bacteroidota > Mongoliitalea)
Genes are placed on KEGG's reference pathway by orthology. The organism may not use every step.
Class: Metabolism > Carbohydrate metabolism

## Galacturonate degradation, bacteria, galacturonate => pyruvate + glyceraldehyde-3P (module M00631, complete in this genome)
1) D-Galacturonate <=> D-Tagaturonate (R01983, EC 5.3.1.12). Catalysed by glucuronate isomerase: uxaC (IPZ59_04385).
2) D-Tagaturonate => D-Altronate. D-Altronate + NAD+ <=> D-Tagaturonate + NADH + H+ (R02555, EC 1.1.1.58). Catalysed by tagaturonate reductase: IPZ59_04390.
3) D-Altronate => 2-Dehydro-3-deoxy-D-gluconate. D-Altronate <=> 2-Dehydro-3-deoxy-D-gluconate + H2O (R01540, EC 4.2.1.7). Catalysed by altronate hydrolase: IPZ59_04355.
4) 2-Dehydro-3-deoxy-D-gluconate <=> 2-Dehydro-3-deoxy-6-phospho-D-gluconate. ATP + 2-Dehydro-3-deoxy-D-gluconate <=> ADP + 2-Dehydro-3-deoxy-6-phospho-D-gluconate (R01541, EC 2.7.1.45). Catalysed by 2-dehydro-3-deoxygluconokinase: IPZ59_04350.
5) 2-Dehydro-3-deoxy-6-phospho-D-gluconate <=> Pyruvate + D-Glyceraldehyde 3-phosphate. 2-Dehydro-3-deoxy-6-phospho-D-gluconate <=> D-Glyceraldehyde 3-phosphate + Pyruvate (R05605, EC 4.1.2.14). Catalysed by 2-dehydro-3-deoxyphosphogluconate aldolase / (4S)-4-hydroxy-2-oxoglutarate aldolase: IPZ59_04345.

## Further reactions
- UDP-glucose <=> UDP-glucuronate. UDP-glucose + H2O + 2 NAD+ <=> UDP-glucuronate + 2 NADH + 2 H+ (R00286, EC 1.1.1.22). Catalysed by UDPglucose 6-dehydrogenase: IPZ59_11070.
- D-Glucuronate <=> L-Gulonate. L-Gulonate + NADP+ <=> D-Glucuronate + NADPH + H+ (R01481, EC 1.1.1.2). Catalysed by alcohol dehydrogenase (NADP+): IPZ59_15195.
- D-Xylulose <=> D-Xylulose 5-phosphate. ATP + D-Xylulose <=> ADP + D-Xylulose 5-phosphate (R01639, EC 2.7.1.17). Catalysed by xylulokinase: IPZ59_20210.
- D-Glucuronate <=> D-Fructuronate (R01482, EC 5.3.1.12). Catalysed by glucuronate isomerase: uxaC.
- D-Mannonate <=> 2-Dehydro-3-deoxy-D-gluconate. D-Mannonate <=> 2-Dehydro-3-deoxy-D-gluconate + H2O (R05606, EC 4.2.1.8). Catalysed by mannonate dehydratase: uxuA (IPZ59_04395), uxuA (IPZ59_20225).
- 2,5-Dioxopentanoate => 2-Oxoglutarate. 2,5-Dioxopentanoate + NADP+ + H2O <=> 2-Oxoglutarate + NADPH + H+ (R00264, EC 1.2.1.26). Catalysed by 2,5-dioxopentanoate dehydrogenase: IPZ59_07215.
- D-Xylose <=> D-Xylulose (R01432, EC 5.3.1.5). Catalysed by xylose isomerase: xylA (IPZ59_20205).
- 5-Dehydro-4-deoxy-D-glucuronate <=> (4S)-4,6-Dihydroxy-2,5-dioxohexanoate (R04383, EC 5.3.1.17). Catalysed by 4-deoxy-L-threo-5-hexosulose-uronate ketol-isomerase: kduI (IPZ59_04370).
- D-Ribulose 5-phosphate <=> D-Xylulose 5-phosphate (R01529, EC 5.1.3.1). Catalysed by ribulose-phosphate 3-epimerase: IPZ59_16040.
- D-Ribulose <=> D-Ribulose 5-phosphate. ATP + D-Ribulose <=> ADP + D-Ribulose 5-phosphate (R01526, EC 2.7.1.16). Catalysed by L-ribulokinase: IPZ59_00155.
- L-Arabinose <=> L-Ribulose (R01761, EC 5.3.1.4). Catalysed by L-arabinose isomerase: araA (IPZ59_00170).
- L-Ribulose <=> L-Ribulose 5-phosphate. ATP + L-Ribulose <=> ADP + L-Ribulose 5-phosphate (R02439, EC 2.7.1.16). Catalysed by L-ribulokinase: IPZ59_00155.
- L-Ribulose 5-phosphate <=> D-Xylulose 5-phosphate (R05850, EC 5.1.3.4). Catalysed by L-ribulose-5-phosphate 4-epimerase: IPZ59_00145.

## Modules complete in this genome
- Galacturonate degradation, bacteria, galacturonate => pyruvate + glyceraldehyde-3P (M00631)
